Organism: Zea mays CML333
Source: MaizeGDB_E2P2_CML333 E2P2 pathway table (computationally predicted pathway/genome database)

Reactions in order:
1. octanoate + ATP + coenzyme A => octanoyl-CoA + AMP + diphosphate (EC 6.2.1.3)
   enzyme: long-chain-fatty-acid--CoA ligase, encoded by Zm00026ab083250, Zm00026ab094050, Zm00026ab118980, Zm00026ab153350, Zm00026ab157760, Zm00026ab157880, Zm00026ab159070, Zm00026ab170140, Zm00026ab197820, Zm00026ab198600, Zm00026ab203010, Zm00026ab204040, Zm00026ab325450, Zm00026ab325480, Zm00026ab368310, Zm00026ab379450, Zm00026ab407100, Zm00026ab410380, Zm00026ab420030, Zm00026ab437050
2. octanoyl-CoA + dioxygen => (2E)-oct-2-enoyl-CoA + hydrogen peroxide (EC 1.3.3.6)
   enzyme: acyl-CoA oxidase, encoded by Zm00026ab123610, Zm00026ab149020, Zm00026ab168530, Zm00026ab171440, Zm00026ab262580, Zm00026ab285080, Zm00026ab378970, Zm00026ab382480
3. (2E)-oct-2-enoyl-CoA + H2O => (R)-3-hydroxyoctanoyl-CoA (EC 4.2.1.119)
   enzyme: enoyl-CoA hydratase 2, encoded by Zm00026ab047730, Zm00026ab089140, Zm00026ab104060, Zm00026ab159730, Zm00026ab203310, Zm00026ab213810, Zm00026ab256350, Zm00026ab283340, Zm00026ab324990, Zm00026ab376210, Zm00026ab383350, Zm00026ab430840, Zm00026ab436230
4. (R)-3-hydroxyoctanoyl-CoA + NAD+ => 3-oxooctanoyl-CoA + NADH + H+ (EC 1.1.1)
   no enzyme is linked to this step in the database
5. 4-coumarate + coenzyme A + ATP => (E)-4-coumaroyl-CoA + AMP + diphosphate (EC 6.2.1.12)
   enzyme: 4-coumarate--CoA ligase, encoded by Zm00026ab002390, Zm00026ab004390, Zm00026ab040100, Zm00026ab179690, Zm00026ab189820, Zm00026ab236150, Zm00026ab301860, Zm00026ab391820, Zm00026ab405660
6. (E)-4-coumaroyl-CoA + 3-oxooctanoyl-CoA + H2O => 4-coumaroylhexanoylmethane + 2 coenzyme A + CO2 (EC 2.3.1.-)
   no enzyme is linked to this step in the database

Genes (50): Zm00026ab083250, Zm00026ab094050, Zm00026ab118980, Zm00026ab153350, Zm00026ab157760, Zm00026ab157880, Zm00026ab159070, Zm00026ab170140, Zm00026ab197820, Zm00026ab198600, Zm00026ab203010, Zm00026ab204040, Zm00026ab325450, Zm00026ab325480, Zm00026ab368310, Zm00026ab379450, Zm00026ab407100, Zm00026ab410380, Zm00026ab420030, Zm00026ab437050, Zm00026ab123610, Zm00026ab149020, Zm00026ab168530, Zm00026ab171440, Zm00026ab262580, Zm00026ab285080, Zm00026ab378970, Zm00026ab382480, Zm00026ab047730, Zm00026ab089140, Zm00026ab104060, Zm00026ab159730, Zm00026ab203310, Zm00026ab213810, Zm00026ab256350, Zm00026ab283340, Zm00026ab324990, Zm00026ab376210, Zm00026ab383350, Zm00026ab430840, Zm00026ab436230, Zm00026ab002390, Zm00026ab004390, Zm00026ab040100, Zm00026ab179690, Zm00026ab189820, Zm00026ab236150, Zm00026ab301860, Zm00026ab391820, Zm00026ab405660

Pathway name: 6-gingerol analog biosynthesis (engineered)

Identifier: PWY-6920
Pathway class: Secondary Metabolite Biosynthesis
References: PMID 20836112, 16890967, 20836122

Summary (from the reference record of this pathway):
Ginger (Zingiber officinale) and turmeric (Curcuma longa) both belong to the ginger family (Zingiberaceae). They accumulate bioactive compounds in their rhizomes, gingerols in ginger and curcuminoids in turmeric [PMID 16890967]. Gingerols such as 6-gingerol, 6-dehydrogingerdione and 6-shogaol are known to have enormous human health beneficial effects, most notably anticancer. Gingerol biosynthesis is thus a highly desired target for bioengineer. However, the biosynthesis pathway of gingerols in planta is not fully understood [PMID 20836122, 16890967]. Recently, a combinatory pathway was successfully constructed and expressed in E. coli [PMID 20836122]. The system was composed of: 1) A short chain fatty acid CoA ligase from rice that efficiently converted octanoate, supplied in the medium, to octanoyl-CoA. 2) A portion of the beta oxidation pathway from yeast that included Pox1p (acyl-CoA oxidase) and Fox2p (bifunctional with 2-enoyl-CoA hydratase and 3S-hydroxyacyl-CoA dehydrogenase activities). This beta oxidation system converted octanoyl-CoA to its corresponding 3-oxoacyl-CoA, 3-oxooctanoyl-CoA. The yeast enzymes were chosen because of the bi-functional enzyme encoded by Fox2p so that only two enzymes, instead of three, are needed in the overall conversion. 3-oxoacyl-CoA thiolase was not over-expressed in this system so that over-produced 3-oxooctanoyl-CoA was not further metabolized via the rest of beta oxidation pathway. 3) A 4-coumarate CoA ligase from Lithospermum erythrorhizon that converted p-coumarate to p-coumaroyl-CoA. 4) And finally, a curcuminoid synthase (CUS) from rice that can effectively condense p-coumaroyl-CoA with 3-oxooctanoyl-CoA to form p-coumaroylhexanoylmethane, an analog of 6-dehydrogingerdione and 6-gingerol. The physiological role of the rice CUS in rice plants is unclear. Rice does not produce gingerols nor curcuminoids. Although several CUS have been identified from the curcuminoid-producing plant Curcuma longa [PMID 19622354, 19258320], it is not clear whether they have the same enzyme activity as the rice CUS in forming gingerol analogs. Gingerol synthase has not yet been identified in ginger [PMID 16890967]. The highest yield of p-coumaroylhexanoylmethane in the E. coli expression system was 84 mg/L.
